# Riboflavin metabolism - Legionella jordanis
KEGG pathway ljr00740
Organism: Legionella jordanis (Prokaryotes > Bacteria > other Gammaproteobacteria > Legionella)
Derived from the reference map by orthology, which does not show that the pathway is active here.
Class: Metabolism > Metabolism of cofactors and vitamins

## Riboflavin biosynthesis, plants and bacteria, GTP => riboflavin/FMN/FAD (module M00125, partly present)
1. GTP => 2,5-Diamino-6-(5-phospho-D-ribosylamino)pyrimidin-4(3H)-one. GTP + 4 H2O <=> Formate + 2,5-Diamino-6-(5-phospho-D-ribosylamino)pyrimidin-4(3H)-one + 2 Orthophosphate (R00425, EC 3.5.4.25). Catalysed by 3,4-dihydroxy 2-butanone 4-phosphate synthase / GTP cyclohydrolase II: ribA (NCTC11533_01710).
2. 2,5-Diamino-6-(5-phospho-D-ribosylamino)pyrimidin-4(3H)-one => 5-Amino-6-(5'-phosphoribosylamino)uracil. 2,5-Diamino-6-(5-phospho-D-ribosylamino)pyrimidin-4(3H)-one + H2O <=> 5-Amino-6-(5'-phosphoribosylamino)uracil + Ammonia (R03459, EC 3.5.4.26). Catalysed by diaminohydroxyphosphoribosylaminopyrimidine deaminase / 5-amino-6-(5-phosphoribosylamino)uracil reductase: ribD (NCTC11533_01712).
3. 5-Amino-6-(5'-phosphoribosylamino)uracil => 5-Amino-6-(5'-phospho-D-ribitylamino)uracil. 5-Amino-6-(5'-phospho-D-ribitylamino)uracil + NADP+ <=> 5-Amino-6-(5'-phosphoribosylamino)uracil + NADPH + H+ (R03458, EC 1.1.1.193). Catalysed by diaminohydroxyphosphoribosylaminopyrimidine deaminase / 5-amino-6-(5-phosphoribosylamino)uracil reductase: ribD.
4. 5-Amino-6-(5'-phospho-D-ribitylamino)uracil => 5-Amino-6-(1-D-ribitylamino)uracil. Reaction R07280. No gene is listed for this step.
5. New starting compound: D-Ribulose 5-phosphate => L-3,4-Dihydroxybutan-2-one 4-phosphate. D-Ribulose 5-phosphate <=> L-3,4-Dihydroxybutan-2-one 4-phosphate + Formate (R07281, EC 4.1.99.12). Catalysed by 3,4-dihydroxy 2-butanone 4-phosphate synthase / GTP cyclohydrolase II: ribA.
6. 5-Amino-6-(1-D-ribitylamino)uracil + L-3,4-Dihydroxybutan-2-one 4-phosphate => 6,7-Dimethyl-8-(D-ribityl)lumazine. 5-Amino-6-(1-D-ribitylamino)uracil + L-3,4-Dihydroxybutan-2-one 4-phosphate <=> 6,7-Dimethyl-8-(D-ribityl)lumazine + 2 H2O + Orthophosphate (R04457, EC 2.5.1.78). Catalysed by 6,7-dimethyl-8-ribityllumazine synthase: ribH (NCTC11533_01709).
7. 6,7-Dimethyl-8-(D-ribityl)lumazine => Riboflavin. 2 6,7-Dimethyl-8-(D-ribityl)lumazine <=> Riboflavin + 5-Amino-6-(1-D-ribitylamino)uracil (R00066, EC 2.5.1.9). Catalysed by riboflavin synthase: ribE (NCTC11533_01711).
8. Riboflavin => FMN. ATP + Riboflavin <=> ADP + FMN (R00549, EC 2.7.1.26). Catalysed by riboflavin kinase / FMN adenylyltransferase: ribF (NCTC11533_00979).
9. FMN => FAD. ATP + FMN <=> Diphosphate + FAD (R00161, EC 2.7.7.2). Catalysed by riboflavin kinase / FMN adenylyltransferase: ribF.

## Further reactions
Dimethylallyl phosphate + Reduced FMN => Prenylated FMNH2. Dimethylallyl phosphate + Reduced FMN <=> Prenylated FMNH2 + Orthophosphate (R11225, EC 2.5.1.129). Catalysed by flavin prenyltransferase: ubiX (NCTC11533_02068).
Dimethylallyl diphosphate => Dimethylallyl phosphate. Dimethylallyl diphosphate + H2O <=> Dimethylallyl phosphate + Orthophosphate (R12896, EC 3.6.1.-). Catalysed by ADP-ribose diphosphatase: nudF (NCTC11533_00033).
